# Protein modification > methylation > protein-S-isoprenylcysteine O-carboxy-methyltransferase

Organism: Lolium perenne
Source: MapMan bin assignment (PLAZA 5.0)

Genes assigned to this bin (1):
- V3.Lp_chr2_0G20580

Identifier: 18.10.4
Parent bin: Protein modification > methylation
